Organism: Beta vulgaris subsp. vulgaris
Source: MapMan bin assignment (MapMan store resource 534)

Genes assigned to this bin (1):
- bv_002700_gzok

MapMan bin: Chromatin organisation > post-translational histone modification > histone methylation > arginine methylation > histone methylase (PRMT1)
Identifier: 12.3.1.2.1
Parent bin: Chromatin organisation > post-translational histone modification > histone methylation > arginine methylation
